# DNA damage response > nucleotide excision repair (NER) > transcription-coupled nucleotide excision repair (TC-NER) > deubiquitinase (UBP12-13)

Organism: Carica papaya
Source: MapMan bin assignment (PLAZA 5.0)

Genes assigned to this bin (4):
Cpa.g.sc103.36, Cpa.g.sc1493.1, Cpa.g.c42471, Cpa.g.sc85.1

Identifier: 14.6.2.3
Parent bin: DNA damage response > nucleotide excision repair (NER) > transcription-coupled nucleotide excision repair (TC-NER)
